Pathway: One carbon pool by folate - Podospora pseudoanserina
KEGG pathway ppsa00670
Organism: Podospora pseudoanserina (Eukaryotes > Fungi > Ascomycetes > Sordariomycetes)
The steps and any description are KEGG's general ones. This genome's genes are matched to them by orthology.
Class: Metabolism > Metabolism of cofactors and vitamins

C1-unit interconversion, eukaryotes (module M00141, complete in this genome)
Step 1: Tetrahydrofolate <=> 5,10-Methylenetetrahydrofolate. 5,10-Methylenetetrahydrofolate + Glycine + H2O <=> Tetrahydrofolate + L-Serine (R00945, EC 2.1.2.1). Catalysed by glycine hydroxymethyltransferase: CBS2 (QC764_400660), SHM2 (QC764_508990).
Step 2: 5,10-Methylenetetrahydrofolate <=> 5,10-Methenyltetrahydrofolate. 5,10-Methylenetetrahydrofolate + NADP+ <=> 5,10-Methenyltetrahydrofolate + NADPH (R01220, EC 1.5.1.5). Catalysed by methylenetetrahydrofolate dehydrogenase (NADP+) / methenyltetrahydrofolate cyclohydrolase / formyltetrahydrofolate synthetase: ADE3 (QC764_402740). Alternatively: 5,10-Methylenetetrahydrofolate + NAD+ <=> 5,10-Methenyltetrahydrofolate + NADH (R01218, EC 1.5.1.15). Catalysed by methylenetetrahydrofolate dehydrogenase (NAD+): mtd1 (QC764_116780).
Step 3: 5,10-Methenyltetrahydrofolate <=> 10-Formyltetrahydrofolate. 5,10-Methenyltetrahydrofolate + H2O <=> 10-Formyltetrahydrofolate + H+ (R01655, EC 3.5.4.9). Catalysed by methylenetetrahydrofolate dehydrogenase (NADP+) / methenyltetrahydrofolate cyclohydrolase / formyltetrahydrofolate synthetase: ADE3.
Step 4: 10-Formyltetrahydrofolate <=> Tetrahydrofolate. Tetrahydrofolate + Formate + ATP <=> ADP + Orthophosphate + 10-Formyltetrahydrofolate (R00943, EC 6.3.4.3). Catalysed by methylenetetrahydrofolate dehydrogenase (NADP+) / methenyltetrahydrofolate cyclohydrolase / formyltetrahydrofolate synthetase: ADE3.

Further reactions
- Tetrahydrofolate <=> 5,10-Methylenetetrahydrofolate. [Protein]-S8-aminomethyldihydrolipoyllysine + Tetrahydrofolate <=> Dihydrolipoylprotein + 5,10-Methylenetetrahydrofolate + Ammonia (R04125, EC 2.1.2.10). Catalysed by glycine cleavage system T protein (aminomethyltransferase): GCV1 (QC764_113750).
- 5,10-Methylenetetrahydrofolate => 5-Methyltetrahydrofolate. 5-Methyltetrahydrofolate + NADP+ <=> 5,10-Methylenetetrahydrofolate + NADPH + H+ (R01224, EC 1.5.1.53). Catalysed by methylenetetrahydrofolate reductase (NADPH): MET12 (QC764_209160), MET13 (QC764_602690).
- 5,10-Methylenetetrahydrofolate <=> Dihydrofolate. dUMP + 5,10-Methylenetetrahydrofolate <=> Dihydrofolate + dTMP (R02101, EC 2.1.1.45). Catalysed by thymidylate synthase: TMP1 (QC764_501760).
- Dihydrofolate <=> Tetrahydrofolate. Tetrahydrofolate + NAD+ <=> Dihydrofolate + NADH + H+ (R00936, EC 1.5.1.3). Catalysed by dihydrofolate reductase: QC764_709500.
- Dihydrofolate <=> Tetrahydrofolate. Tetrahydrofolate + NADP+ <=> Dihydrofolate + NADPH + H+ (R00939, EC 1.5.1.3). Catalysed by dihydrofolate reductase: QC764_709500.
- 5,10-Methenyltetrahydrofolate => Folinic acid. Folinic acid <=> 5,10-Methenyltetrahydrofolate + H2O (R02300, EC 2.1.2.10). Catalysed by glycine cleavage system T protein (aminomethyltransferase): GCV1.
- Folinic acid => 5,10-Methenyltetrahydrofolate. ATP + Folinic acid + H+ <=> ADP + Orthophosphate + 5,10-Methenyltetrahydrofolate (R02301, EC 6.3.3.2). Catalysed by 5-formyltetrahydrofolate cyclo-ligase: QC764_0026960.
- 5,10-Methenyltetrahydrofolate => Tetrahydrofolate. 5'-Phosphoribosylglycinamide + 5,10-Methenyltetrahydrofolate + H2O <=> 5'-Phosphoribosyl-N-formylglycinamide + Tetrahydrofolate (R04326, EC 2.1.2.2). Catalysed by phosphoribosylglycinamide formyltransferase: ade5 (QC764_208220).
- 10-Formyltetrahydrofolate => Tetrahydrofolate. 10-Formyltetrahydrofolate + H2O <=> Formate + Tetrahydrofolate (R00944, EC 3.5.1.10). Catalysed by formyltetrahydrofolate deformylase: QC764_611090.
- 10-Formyltetrahydrofolate => Tetrahydrofolate. L-Methionyl-tRNA + 10-Formyltetrahydrofolate <=> Tetrahydrofolate + N-Formylmethionyl-tRNA (R03940, EC 2.1.2.9). Catalysed by methionyl-tRNA formyltransferase: FMT1 (QC764_210060).
- 10-Formyltetrahydrofolate <=> Tetrahydrofolate. 10-Formyltetrahydrofolate + 5'-Phosphoribosylglycinamide <=> Tetrahydrofolate + 5'-Phosphoribosyl-N-formylglycinamide (R04325, EC 2.1.2.2). Catalysed by phosphoribosylglycinamide formyltransferase: ade5.
- 10-Formyltetrahydrofolate <=> Tetrahydrofolate. 10-Formyltetrahydrofolate + 1-(5'-Phosphoribosyl)-5-amino-4-imidazolecarboxamide <=> Tetrahydrofolate + 1-(5'-Phosphoribosyl)-5-formamido-4-imidazolecarboxamide (R04560, EC 2.1.2.3). Catalysed by phosphoribosylaminoimidazolecarboxamide formyltransferase / IMP cyclohydrolase: ADE17 (QC764_109300).
- Folate => Tetrahydrofolate. Tetrahydrofolate + 2 NAD+ <=> Folate + 2 NADH + 2 H+ (R00937, EC 1.5.1.3). Catalysed by dihydrofolate reductase: QC764_709500.
- Folate => Tetrahydrofolate. Tetrahydrofolate + 2 NADP+ <=> Folate + 2 NADPH + 2 H+ (R00940, EC 1.5.1.3). Catalysed by dihydrofolate reductase: QC764_709500.
- Folate <=> Dihydrofolate. Dihydrofolate + NAD+ <=> Folate + NADH + H+ (R02235, EC 1.5.1.3). Catalysed by dihydrofolate reductase: QC764_709500.
- Folate <=> Dihydrofolate. Dihydrofolate + NADP+ <=> Folate + NADPH + H+ (R02236, EC 1.5.1.3). Catalysed by dihydrofolate reductase: QC764_709500.

Modules complete in this genome
- Methionine degradation (M00035)
- C1-unit interconversion, eukaryotes (M00141)
- Cysteine biosynthesis, homocysteine + serine => cysteine (M00338)
- Glycine cleavage system (M00621)
